A KEGG organism pathway
Organism: Thiothrix subterranea (Prokaryotes > Bacteria > other Gammaproteobacteria > Thiothrix)
Derived from the reference map by orthology, which does not show that the pathway is active here.

Reaction sequence 1
Step 1: 5-Phospho-alpha-D-ribose 1-diphosphate + L-Glutamine => 5-Phosphoribosylamine. 5-Phosphoribosylamine + Diphosphate + L-Glutamate <=> L-Glutamine + 5-Phospho-alpha-D-ribose 1-diphosphate + H2O (R01072, EC 2.4.2.14). Catalysed by amidophosphoribosyltransferase: purF (HMY34_04420).
Step 2: 5-Phosphoribosylamine => 5'-Phosphoribosylglycinamide. ATP + 5-Phosphoribosylamine + Glycine <=> ADP + Orthophosphate + 5'-Phosphoribosylglycinamide (R04144, EC 6.3.4.13). Catalysed by phosphoribosylamine---glycine ligase: purD (HMY34_12875).
Step 3: 5'-Phosphoribosylglycinamide => 5'-Phosphoribosyl-N-formylglycinamide. 10-Formyltetrahydrofolate + 5'-Phosphoribosylglycinamide <=> Tetrahydrofolate + 5'-Phosphoribosyl-N-formylglycinamide (R04325, EC 2.1.2.2). Catalysed by phosphoribosylglycinamide formyltransferase 1: purN (HMY34_17595). Alternatively: Formate + ATP + 5'-Phosphoribosylglycinamide <=> ADP + Orthophosphate + 5'-Phosphoribosyl-N-formylglycinamide (R06974, EC 6.3.1.21). Catalysed by phosphoribosylglycinamide formyltransferase 2: purT (HMY34_08420).
Step 4: 5'-Phosphoribosyl-N-formylglycinamide => 2-(Formamido)-N1-(5'-phosphoribosyl)acetamidine. ATP + 5'-Phosphoribosyl-N-formylglycinamide + L-Glutamine + H2O <=> ADP + Orthophosphate + 2-(Formamido)-N1-(5'-phosphoribosyl)acetamidine + L-Glutamate (R04463, EC 6.3.5.3). Catalysed by phosphoribosylformylglycinamidine synthase: purL (HMY34_05245).
Step 5: 2-(Formamido)-N1-(5'-phosphoribosyl)acetamidine => Aminoimidazole ribotide. ATP + 2-(Formamido)-N1-(5'-phosphoribosyl)acetamidine <=> ADP + Orthophosphate + Aminoimidazole ribotide (R04208, EC 6.3.3.1). Catalysed by phosphoribosylformylglycinamidine cyclo-ligase: purM (HMY34_17600).
Step 6: Aminoimidazole ribotide => 5-Carboxyamino-1-(5-phospho-D-ribosyl)imidazole. ATP + Aminoimidazole ribotide + HCO3- <=> ADP + Orthophosphate + 5-Carboxyamino-1-(5-phospho-D-ribosyl)imidazole (R07404, EC 6.3.4.18). Catalysed by 5-(carboxyamino)imidazole ribonucleotide synthase: HMY34_09050.
Step 7: 5-Carboxyamino-1-(5-phospho-D-ribosyl)imidazole <=> 1-(5-Phospho-D-ribosyl)-5-amino-4-imidazolecarboxylate (R07405, EC 5.4.99.18). Catalysed by 5-(carboxyamino)imidazole ribonucleotide mutase: purE (HMY34_09025).
Step 8: 1-(5-Phospho-D-ribosyl)-5-amino-4-imidazolecarboxylate <=> 1-(5'-Phosphoribosyl)-5-amino-4-(N-succinocarboxamide)-imidazole. ATP + 1-(5-Phospho-D-ribosyl)-5-amino-4-imidazolecarboxylate + L-Aspartate <=> ADP + Orthophosphate + 1-(5'-Phosphoribosyl)-5-amino-4-(N-succinocarboxamide)-imidazole (R04591, EC 6.3.2.6). Catalysed by phosphoribosylaminoimidazole-succinocarboxamide synthase: HMY34_09020.
Step 9: 1-(5'-Phosphoribosyl)-5-amino-4-(N-succinocarboxamide)-imidazole <=> 1-(5'-Phosphoribosyl)-5-amino-4-imidazolecarboxamide. 1-(5'-Phosphoribosyl)-5-amino-4-(N-succinocarboxamide)-imidazole <=> Fumarate + 1-(5'-Phosphoribosyl)-5-amino-4-imidazolecarboxamide (R04559, EC 4.3.2.2). Catalysed by adenylosuccinate lyase: purB (HMY34_16200).
Step 10: 1-(5'-Phosphoribosyl)-5-amino-4-imidazolecarboxamide => 1-(5'-Phosphoribosyl)-5-formamido-4-imidazolecarboxamide. 10-Formyltetrahydrofolate + 1-(5'-Phosphoribosyl)-5-amino-4-imidazolecarboxamide <=> Tetrahydrofolate + 1-(5'-Phosphoribosyl)-5-formamido-4-imidazolecarboxamide (R04560, EC 2.1.2.3). Catalysed by phosphoribosylaminoimidazolecarboxamide formyltransferase / IMP cyclohydrolase: purH (HMY34_01915).
Step 11: 1-(5'-Phosphoribosyl)-5-formamido-4-imidazolecarboxamide <=> IMP. IMP + H2O <=> 1-(5'-Phosphoribosyl)-5-formamido-4-imidazolecarboxamide (R01127, EC 3.5.4.10). Catalysed by phosphoribosylaminoimidazolecarboxamide formyltransferase / IMP cyclohydrolase: purH.

Reaction sequence 2 (genes listed for only part of it)
Step 1: AMP => IMP. Reaction R00181. No gene is listed for this step.
Step 2: IMP => Inosine. IMP + H2O <=> Inosine + Orthophosphate (R01126, EC 3.1.3.5, 3.1.3.-). Catalysed by 5'/3'-nucleotidase: surE (HMY34_06970); 5'-nucleotidase / UDP-sugar diphosphatase: nadN (HMY34_17965); GMP/IMP 5'-nucleotidase: yrfG (HMY34_12545).
Step 3: From the substrate of step 1: AMP => Adenosine. AMP + H2O <=> Adenosine + Orthophosphate (R00183, EC 3.1.3.5). Catalysed by 5'/3'-nucleotidase: surE; 5'-nucleotidase / UDP-sugar diphosphatase: nadN.
Step 4: Adenosine => Inosine. Adenosine + H2O <=> Inosine + Ammonia (R01560, EC 3.5.4.4). Catalysed by purine-nucleoside/S-methyl-5'-thioadenosine phosphorylase / adenosine deaminase: pgeF (HMY34_17225).
Step 5: Inosine <=> Hypoxanthine. Inosine + Orthophosphate <=> Hypoxanthine + alpha-D-Ribose 1-phosphate (R01863, EC 2.4.2.1). Catalysed by purine-nucleoside/S-methyl-5'-thioadenosine phosphorylase / adenosine deaminase: pgeF; purine/pyrimidine-nucleoside phosphorylase: HMY34_17590.
Step 6: Hypoxanthine => Xanthine. Hypoxanthine + NAD+ + H2O <=> Xanthine + NADH + H+ (R01768, EC 1.17.1.4). Catalysed by xanthine dehydrogenase small subunit: xdhA (HMY34_11560); xanthine dehydrogenase large subunit: xdhB (HMY34_11555).
Step 7: Xanthine => Urate. Xanthine + NAD+ + H2O <=> Urate + NADH + H+ (R02103, EC 1.17.1.4). Catalysed by xanthine dehydrogenase small subunit: xdhA; xanthine dehydrogenase large subunit: xdhB.

Reaction sequence 3
Step 1: IMP => Xanthosine 5'-phosphate. IMP + NAD+ + H2O <=> Xanthosine 5'-phosphate + NADH + H+ (R01130, EC 1.1.1.205). Catalysed by IMP dehydrogenase: guaB (HMY34_00415).
Step 2: Xanthosine 5'-phosphate => GMP. ATP + Xanthosine 5'-phosphate + Ammonia <=> AMP + Diphosphate + GMP (R01230, EC 6.3.5.2). Catalysed by GMP synthase (glutamine-hydrolysing): guaA (HMY34_00410), HMY34_01345. Alternatively: ATP + Xanthosine 5'-phosphate + L-Glutamine + H2O <=> AMP + Diphosphate + GMP + L-Glutamate (R01231, EC 6.3.5.2). Catalysed by GMP synthase (glutamine-hydrolysing): guaA, HMY34_01345.
Step 3: GMP <=> GDP. ATP + GMP <=> ADP + GDP (R00332, EC 2.7.4.8). Catalysed by guanylate kinase: gmk (HMY34_07485).
Step 4: GDP <=> GTP. ATP + GDP <=> ADP + GTP (R00330, EC 2.7.4.6). Catalysed by nucleoside-diphosphate kinase: ndk (HMY34_02445).

Reaction sequence 4
Step 1: IMP => N6-(1,2-Dicarboxyethyl)-AMP. GTP + IMP + L-Aspartate <=> GDP + Orthophosphate + N6-(1,2-Dicarboxyethyl)-AMP (R01135, EC 6.3.4.4). Catalysed by adenylosuccinate synthase: HMY34_18755.
Step 2: N6-(1,2-Dicarboxyethyl)-AMP => AMP. N6-(1,2-Dicarboxyethyl)-AMP <=> Fumarate + AMP (R01083, EC 4.3.2.2). Catalysed by adenylosuccinate lyase: purB.
Step 3: AMP <=> ADP. ATP + AMP <=> 2 ADP (R00127, EC 2.7.4.3). Catalysed by adenylate kinase: adk (HMY34_11185).
Step 4: ADP <=> ATP. ATP + NDP <=> ADP + Nucleoside triphosphate (R00331, EC 2.7.4.6). Catalysed by nucleoside-diphosphate kinase: ndk.

Reaction sequence 5
Step 1: ADP => dADP. dADP + Thioredoxin disulfide + H2O <=> Thioredoxin + ADP (R02017, EC 1.17.4.1). Catalysed by ribonucleoside-diphosphate reductase alpha chain: HMY34_10395; ribonucleoside-diphosphate reductase beta chain: HMY34_10415.
Step 2: dADP <=> dATP. ATP + dADP <=> ADP + dATP (R01137, EC 2.7.4.6). Catalysed by nucleoside-diphosphate kinase: ndk.
Step 3: New starting compound: GDP => dGDP. dGDP + Thioredoxin disulfide + H2O <=> GDP + Thioredoxin (R02019, EC 1.17.4.1). Catalysed by ribonucleoside-diphosphate reductase alpha chain: HMY34_10395; ribonucleoside-diphosphate reductase beta chain: HMY34_10415.
Step 4: dGDP <=> dGTP. ATP + dGDP <=> ADP + dGTP (R01857, EC 2.7.4.6). Catalysed by nucleoside-diphosphate kinase: ndk.
Step 5: New starting compound: CDP => dCDP. dCDP + Thioredoxin disulfide + H2O <=> Thioredoxin + CDP (R02024, EC 1.17.4.1). Catalysed by ribonucleoside-diphosphate reductase alpha chain: HMY34_10395; ribonucleoside-diphosphate reductase beta chain: HMY34_10415.
Step 6: dCDP => dCTP. ATP + dCDP <=> ADP + dCTP (R02326, EC 2.7.4.6). Catalysed by nucleoside-diphosphate kinase: ndk.
Step 7: New starting compound: UDP => dUDP. dUDP + Thioredoxin disulfide + H2O <=> Thioredoxin + UDP (R02018, EC 1.17.4.1). Catalysed by ribonucleoside-diphosphate reductase alpha chain: HMY34_10395; ribonucleoside-diphosphate reductase beta chain: HMY34_10415.
Step 8: dUDP => dUTP. ATP + dUDP <=> ADP + dUTP (R02331, EC 2.7.4.6). Catalysed by nucleoside-diphosphate kinase: ndk.

Reaction sequence 6
Step 1: GMP => Guanosine. GMP + H2O <=> Guanosine + Orthophosphate (R01227, EC 3.1.3.5, 3.1.3.-). Catalysed by 5'/3'-nucleotidase: surE; 5'-nucleotidase / UDP-sugar diphosphatase: nadN; GMP/IMP 5'-nucleotidase: yrfG.
Step 2: Guanosine <=> Guanine. Guanosine + Orthophosphate <=> Guanine + alpha-D-Ribose 1-phosphate (R02147, EC 2.4.2.1). Catalysed by purine-nucleoside/S-methyl-5'-thioadenosine phosphorylase / adenosine deaminase: pgeF; purine/pyrimidine-nucleoside phosphorylase: HMY34_17590.
Step 3: Guanine => Xanthine. Guanine + H2O <=> Xanthine + Ammonia (R01676, EC 3.5.4.3). Catalysed by guanine deaminase: guaD (HMY34_11525).
Step 4: Xanthine => Urate. Reaction R02103 (xdhA, xdhB), as in step 7 of reaction sequence 2.

Reaction sequence 7 (genes listed for only part of it)
Step 1: Xanthine => Urate. Reaction R02103 (xdhA, xdhB), as in step 7 of reaction sequence 2.
Step 2: Urate => 5-Hydroxyisourate. Reaction R02106 or R09514. No gene is listed for this step.
Step 3: 5-Hydroxyisourate => 5-Hydroxy-2-oxo-4-ureido-2,5-dihydro-1H-imidazole-5-carboxylate. 5-Hydroxyisourate + H2O <=> 5-Hydroxy-2-oxo-4-ureido-2,5-dihydro-1H-imidazole-5-carboxylate (R06601, EC 3.5.2.17). Catalysed by 5-hydroxyisourate hydrolase: uraH (HMY34_11575).
Step 4: 5-Hydroxy-2-oxo-4-ureido-2,5-dihydro-1H-imidazole-5-carboxylate => (S)-Allantoin. 5-Hydroxy-2-oxo-4-ureido-2,5-dihydro-1H-imidazole-5-carboxylate <=> (S)-Allantoin + CO2 (R06604, EC 4.1.1.97). Catalysed by 2-oxo-4-hydroxy-4-carboxy-5-ureidoimidazoline decarboxylase: uraD (HMY34_11590).
Step 5: (S)-Allantoin <=> Allantoate. (S)-Allantoin + H2O <=> Allantoate (R02425, EC 3.5.2.5). Catalysed by allantoinase: puuE (HMY34_11585).
Step 6: Allantoate <=> Urea. Allantoate + H2O <=> (S)-Ureidoglycolate + Urea (R02422, EC 3.5.3.4). Catalysed by allantoicase: alc (HMY34_11595).

Further reactions
- D-Ribose 5-phosphate => 5-Phospho-alpha-D-ribose 1-diphosphate. ATP + D-Ribose 5-phosphate <=> AMP + 5-Phospho-alpha-D-ribose 1-diphosphate (R01049, EC 2.7.6.1). Catalysed by ribose-phosphate pyrophosphokinase: HMY34_15860.
- Hypoxanthine => IMP. IMP + Diphosphate <=> Hypoxanthine + 5-Phospho-alpha-D-ribose 1-diphosphate (R01132, EC 2.4.2.8). Catalysed by hypoxanthine phosphoribosyltransferase: HMY34_17415.
- dAMP <=> dADP. ATP + dAMP <=> ADP + dADP (R01547, EC 2.7.4.3). Catalysed by adenylate kinase: adk.
- dAMP <=> Deoxyadenosine. dAMP + H2O <=> Deoxyadenosine + Orthophosphate (R02088, EC 3.1.3.5). Catalysed by 5'/3'-nucleotidase: surE; 5'-nucleotidase / UDP-sugar diphosphatase: nadN.
- Adenosine <=> Adenine. Adenosine + Orthophosphate <=> Adenine + alpha-D-Ribose 1-phosphate (R01561, EC 2.4.2.1). Catalysed by purine-nucleoside/S-methyl-5'-thioadenosine phosphorylase / adenosine deaminase: pgeF; purine/pyrimidine-nucleoside phosphorylase: HMY34_17590.
- Xanthine => Xanthosine 5'-phosphate. Xanthosine 5'-phosphate + Diphosphate <=> Xanthine + 5-Phospho-alpha-D-ribose 1-diphosphate (R02142, EC 2.4.2.8). Catalysed by hypoxanthine phosphoribosyltransferase: HMY34_17415.
- Xanthosine 5'-phosphate => Xanthosine. Xanthosine 5'-phosphate + H2O <=> Xanthosine + Orthophosphate (R02719, EC 3.1.3.5). Catalysed by 5'/3'-nucleotidase: surE; 5'-nucleotidase / UDP-sugar diphosphatase: nadN.
- Xanthosine <=> Xanthine. Xanthosine + Orthophosphate <=> Xanthine + alpha-D-Ribose 1-phosphate (R02297, EC 2.4.2.1). Catalysed by purine/pyrimidine-nucleoside phosphorylase: HMY34_17590.
- (S)-Ureidoglycolate <=> Urea + Glyoxylate. (S)-Ureidoglycolate <=> Glyoxylate + Urea (R00776, EC 4.3.2.3). Catalysed by ureidoglycolate lyase: HMY34_11600.
- Urea => HCO3- + Ammonia. Urea + 2 H2O <=> HCO3- + 2 Ammonia (R13420, EC 3.5.1.5). Catalysed by urease subunit alpha: ureC (HMY34_11635); urease subunit beta: HMY34_11630; urease subunit gamma: ureA (HMY34_11625).
- P1,P4-Bis(5'-adenosyl)tetraphosphate => ADP. P1,P4-Bis(5'-adenosyl)tetraphosphate + H2O <=> 2 ADP (R00125, EC 3.6.1.41). Catalysed by bis(5'-nucleosyl)-tetraphosphatase (symmetrical): HMY34_10735.
- ATP => AMP. ATP + H2O <=> AMP + Diphosphate (R00087, EC 3.6.1.9). Catalysed by nucleoside triphosphate diphosphatase: mazG (HMY34_09495).
- ATP => 3',5'-Cyclic AMP. ATP <=> 3',5'-Cyclic AMP + Diphosphate (R00089, EC 4.6.1.1). Catalysed by adenylate cyclase: HMY34_14600, HMY34_18930.
- 3',5'-Cyclic AMP => AMP. 3',5'-Cyclic AMP + H2O <=> AMP (R00191, EC 3.1.4.53). Catalysed by 3',5'-cyclic-AMP phosphodiesterase: HMY34_09245.
- Guanine => GMP. GMP + Diphosphate <=> Guanine + 5-Phospho-alpha-D-ribose 1-diphosphate (R01229, EC 2.4.2.8). Catalysed by hypoxanthine phosphoribosyltransferase: HMY34_17415.
- dGTP => dGMP. dGTP + H2O <=> dGMP + Diphosphate (R01855, EC 3.6.1.-). Catalysed by XTP/dITP diphosphohydrolase: rdgB (HMY34_13470).
- dGMP <=> Deoxyguanosine. dGMP + H2O <=> Deoxyguanosine + Orthophosphate (R01968, EC 3.1.3.5). Catalysed by 5'/3'-nucleotidase: surE; 5'-nucleotidase / UDP-sugar diphosphatase: nadN.
- dGMP <=> dGDP. ATP + dGMP <=> ADP + dGDP (R02090, EC 2.7.4.8). Catalysed by guanylate kinase: gmk.
- N6-Succino-2-amino-2'-deoxyadenylate => dZMP. N6-Succino-2-amino-2'-deoxyadenylate <=> dZMP + Fumarate (R12851, EC 4.3.2.2). Catalysed by adenylosuccinate lyase: purB.
- dZMP => dZDP. dZMP + ATP <=> dZDP + ADP (R12852, EC 2.7.4.8). Catalysed by guanylate kinase: gmk.
- dZDP => dZTP. dZDP + ATP <=> dZTP + ADP (R12853, EC 2.7.4.6). Catalysed by nucleoside-diphosphate kinase: ndk.
- dGTP => Deoxyguanosine. dGTP + H2O <=> Deoxyguanosine + Triphosphate (R01856, EC 3.1.5.1). Catalysed by dGTPase: HMY34_18260.
- GTP => GMP. GTP + H2O <=> GMP + Diphosphate (R00426, EC 3.6.1.9). Catalysed by nucleoside triphosphate diphosphatase: mazG.
- GTP => Guanosine 3'-diphosphate 5'-triphosphate. ATP + GTP <=> AMP + Guanosine 3'-diphosphate 5'-triphosphate (R00429, EC 2.7.6.5). Catalysed by GTP pyrophosphokinase: HMY34_08835; GTP diphosphokinase / guanosine-3',5'-bis(diphosphate) 3'-diphosphatase: HMY34_10660.
- Guanosine 3'-diphosphate 5'-triphosphate <=> Guanosine 3',5'-bis(diphosphate). Guanosine 3'-diphosphate 5'-triphosphate + H2O <=> Guanosine 3',5'-bis(diphosphate) + Orthophosphate (R03409, EC 3.6.1.11, 3.6.1.40). Catalysed by exopolyphosphatase / guanosine-5'-triphosphate,3'-diphosphate pyrophosphatase: ppx (HMY34_10670).
- Guanosine 3',5'-bis(diphosphate) <=> GDP. Guanosine 3',5'-bis(diphosphate) + H2O <=> GDP + Diphosphate (R00336, EC 3.1.7.2). Catalysed by GTP diphosphokinase / guanosine-3',5'-bis(diphosphate) 3'-diphosphatase: HMY34_10660.
- GTP => 3',5'-Cyclic GMP. GTP <=> 3',5'-Cyclic GMP + Diphosphate (R00434, EC 4.6.1.1). Catalysed by adenylate cyclase: HMY34_14600, HMY34_18930.
- IDP <=> ITP. ATP + IDP <=> ADP + ITP (R00722, EC 2.7.4.6). Catalysed by nucleoside-diphosphate kinase: ndk.
- ITP => IMP. ITP + H2O <=> IMP + Diphosphate (R00720, EC 3.6.1.66). Catalysed by XTP/dITP diphosphohydrolase: rdgB; nucleoside triphosphate diphosphatase: mazG.
- ADP-ribose => D-Ribose 5-phosphate. ADP-ribose + H2O <=> AMP + D-Ribose 5-phosphate (R01054, EC 3.6.1.13, 3.6.1.-). Catalysed by ADP-ribose diphosphatase: HMY34_13750; ADP compounds hydrolase: nudE (HMY34_12535).
- alpha-D-Ribose 1-phosphate <=> D-Ribose 5-phosphate (R01057, EC 5.4.2.2). Catalysed by phosphoglucomutase: HMY34_15555; phosphomannomutase / phosphoglucomutase: HMY34_02215.
- XTP => Xanthosine 5'-phosphate. XTP + H2O <=> Xanthosine 5'-phosphate + Diphosphate (R02720, EC 3.6.1.66). Catalysed by XTP/dITP diphosphohydrolase: rdgB.
- dIDP <=> dITP. ATP + dIDP <=> ADP + dITP (R03530, EC 2.7.4.6). Catalysed by nucleoside-diphosphate kinase: ndk.
- dITP => 2'-Deoxyinosine 5'-phosphate. dITP + H2O <=> 2'-Deoxyinosine 5'-phosphate + Diphosphate (R03531, EC 3.6.1.66). Catalysed by XTP/dITP diphosphohydrolase: rdgB.
- 2',3'-Cyclic AMP => 3'-AMP. 2',3'-Cyclic AMP + H2O <=> 3'-AMP (R03537, EC 3.1.4.16). Catalysed by 2',3'-cyclic-nucleotide 2'-phosphodiesterase / 3'-nucleotidase: HMY34_17930.
- 3'-AMP => Adenosine. 3'-AMP + H2O <=> Adenosine + Orthophosphate (R01562, EC 3.1.3.6). Catalysed by 2',3'-cyclic-nucleotide 2'-phosphodiesterase / 3'-nucleotidase: HMY34_17930; 5'/3'-nucleotidase: surE.
- 2',3'-Cyclic GMP => Guanosine 3'-phosphate. 2',3'-Cyclic GMP + H2O <=> Guanosine 3'-phosphate (R05135, EC 3.1.4.16). Catalysed by 2',3'-cyclic-nucleotide 2'-phosphodiesterase / 3'-nucleotidase: HMY34_17930.
- Guanosine 3'-phosphate => Guanosine. Guanosine 3'-phosphate + H2O <=> Guanosine + Orthophosphate (R02148, EC 3.1.3.6). Catalysed by 2',3'-cyclic-nucleotide 2'-phosphodiesterase / 3'-nucleotidase: HMY34_17930; 5'/3'-nucleotidase: surE.
- Sulfate => Adenylyl sulfate. ATP + Sulfate <=> Diphosphate + Adenylyl sulfate (R00529, EC 2.7.7.4). Catalysed by sulfate adenylyltransferase: HMY34_07620, sat (HMY34_11170).

Name of this pathway: Purine metabolism - Thiothrix subterranea
KEGG pathway tsb00230
Class: Metabolism > Nucleotide metabolism

Modules complete in this genome
- De novo purine biosynthesis, PRPP + glutamine => IMP (M00048)
- Adenine ribonucleotide biosynthesis, IMP => ADP,ATP (M00049)
- Guanine ribonucleotide biosynthesis, IMP => GDP,GTP (M00050)
- Deoxyribonucleotide biosynthesis, ADP/GDP/CDP/UDP => dATP/dGTP/dCTP/dUTP (M00053)
- PRPP biosynthesis, ribose-5P => PRPP (M00005)
- Guanine ribonucleotide degradation, GMP => Urate (M00959)
- Adenine ribonucleotide degradation, AMP => Urate (M00958)
